Chondroitin sulfate biosynthesis in Anhinga anhinga

Class: Glycan metabolism. Proteins placed by automatic annotation (unreviewed entries).

Member: protein xylosyltransferase (EC 2.4.2.26). Genes: Xylt1 (ANHANH_R05302, A0A851PT58), Xylt2 (ANHANH_R10769, A0A851QET4)
  L-seryl-[protein] + UDP-alpha-D-xylose = 3-O-(beta-D-xylosyl)-L-seryl-[protein] + UDP + H(+) [RHEA:50192]
